Methionine Metabolism in Nitrosomonas eutropha C91
Subsystem of EMBL GEMs Nitrosomonas eutropha C91, a genome-scale metabolic model of Nitrosomonas eutropha C91. It holds 10 reactions and 13 genes.
The model file names no subsystems; reactions are grouped by the subsystem or pathway that their identifiers have in BiGG, VMH, KEGG or MetaCyc, so a group may be only a fragment of its pathway.

1. Homoserine O trans acetylase, EC 2.3.1.31
   Acetyl-CoA + L-Homoserine ⇌ CoA + O Acetyl L homoserine  (cytosol)
   Genes: WP_011633644.1 and WP_011633645.1

2. O acetylhomoserine  thiol  lyase, EC 2.5.1.49
   Hydrogen sulfide + O Acetyl L homoserine → Acetate + H+ + L-Homocysteine  (cytosol)
   Genes: WP_011633543.1

3. Adenosylhomocysteinase, EC 3.3.1.1
   S-Adenosyl-L-homocysteine + H2O ⇌ Adenosine + L-Homocysteine  (cytosol)
   Genes: WP_011634926.1

4. Methionine synthase, EC 2.1.1.13
   5-Methyltetrahydrofolate + L-Homocysteine → H+ + L-Methionine + 5,6,7,8-Tetrahydrofolate  (cytosol)
   Genes: WP_011633618.1 or WP_041353515.1

5. Methionine adenosyltransferase, EC 2.5.1.6
   ATP + H2O + L-Methionine → S-Adenosyl-L-methionine + Phosphate + Diphosphate  (cytosol)
   Genes: WP_011634927.1

6. Cytosine 5 methyltransferase, EC 2.1.1.37
   S-Adenosyl-L-methionine + Cytosine ⇌ S-Adenosyl-L-homocysteine + H+ + 5-Methylcytosine  (cytosol)
   Genes: WP_011633248.1

7. S-adenosylhomocysteine nucleosidase, EC 3.2.2.9
   S-Adenosyl-L-homocysteine + H2O → Adenine + S-Ribosyl-L-homocysteine  (cytosol)
   Genes: WP_011634557.1 or WP_011634921.1

8. Methionine oxidation (spontaneous)
   Hydrogen peroxide + L-Methionine → H2O + L-Methionine Sulfoxide  (cytosol)
   Genes: none (spontaneous)

9. L-methionine-S-oxide reductase, EC 1.8.4.14
   L-Methionine Sulfoxide + Reduced thioredoxin → H2O + L-Methionine + Oxidized thioredoxin  (cytosol)
   Genes: (WP_011633148.1 and WP_041353416.1) or (WP_011635447.1 and WP_041353416.1)

10. METS, EC 2.1.1.13
   5-Methyltetrahydrofolate + L-Homocysteine → L-Methionine + 5,6,7,8-Tetrahydrofolate  (cytosol)
   Genes: WP_011633618.1 or WP_041353515.1

Genes: WP_011634926.1, WP_011634557.1, WP_011634921.1, WP_011633543.1, WP_011633248.1, WP_011633644.1, WP_011633645.1, WP_011634927.1, WP_011633618.1, WP_041353515.1, WP_011633148.1, WP_041353416.1, WP_011635447.1